EMBL GEMs Desulfovibrio magneticus RS 1, a genome-scale metabolic model of Desulfovibrio magneticus RS 1: subsystems with one or two reactions
The model file names no subsystems; reactions are grouped by the subsystem or pathway that their identifiers have in BiGG, VMH, KEGG or MetaCyc, so a group may be only a fragment of its pathway.

1. Acetolactate decarboxylase, EC 4.1.1.5
   (S)-2-Acetolactate + H+ → CO2 + R Acetoin  (cytosol)
   Genes: WP_015860056.1
Subsystem: Carbohydrate Metabolism

1. ACP1 FMN, EC 3.1.3.2
   FMN + H2O → Phosphate + Riboflavin  (cytosol)
   Genes: WP_015862609.1
Subsystem: Riboflavin metabolism

1. Acetyl-CoA synthase (propionate), EC 6.2.1.17
   ATP + CoA + Propionate (n-C3:0) → AMP + Propanoyl-CoA + Diphosphate  (cytosol)
   Genes: WP_012750233.1 or WP_043600400.1
Subsystem: Propanoate metabolism

1. Acylphosphatase (2), EC 3.6.1.7
   Acetyl phosphate + H2O → Acetate + H+ + Phosphate  (cytosol)
   Genes: WP_015863074.1
Subsystem: Pyruvate Met

1. Adenosine kinase
   Adenosine + GTP → AMP + GDP + H+  (cytosol)
   Genes: WP_015860581.1
2. Adenosine kinase
   Adenosine + DGTP → AMP + DGDP + H+  (cytosol)
   Genes: WP_015860581.1
Subsystem: Purine synthesis

1. 4 amino 5 hydroxymethyl 2 methylpyrimidine synthetase
   5-amino-1-(5-phospho-D-ribosyl)imidazole + 2 H+ → 4-Amino-5-hydroxymethyl-2-methylpyrimidine + Glycolaldehyde + Phosphate  (cytosol)
   Genes: WP_015861776.1
Subsystem: Thiamine metabolism

1. Phosphoribosylaminoimidazole carboxylase, EC 4.1.1.21
   5-amino-1-(5-phospho-D-ribosyl)imidazole + CO2 ⇌ 5-amino-1-(5-phospho-D-ribosyl)imidazole-4-carboxylate + H+  (cytosol)
   Genes: WP_006921735.1
Subsystem: IMP Biosynthesis

1. Alcohol dehydrogenase  glycerol  NADP, EC 1.1.1.72
   D-Glyceraldehyde + H+ + NADPH → Glycerol + NADP+  (cytosol)
   Genes: WP_015860882.1
2. Dihydroxyacetone kinase, EC 2.7.1.29
   ATP + Dihydroxyacetone → ADP + Dihydroxyacetone phosphate + H+  (cytosol)
   Genes: WP_015861427.1
Subsystem: Glycerolipid metabolism

1. Aldehyde dehydrogenase (indole-3-acetaldehyde, NAD), EC 1.2.1.3
   H2O + NAD+ + Indole 3 acetaldehyde → 2 H+ + NADH + Indole 3 acetate  (cytosol)
2. Tryptophan transaminase, EC 2.6.1.27
   2-Oxoglutarate + L-Tryptophan ⇌ L-Glutamate + Indolepyruvate  (cytosol)
   Genes: WP_015861450.1 or WP_015862111.1
Subsystem: Tryptophan metabolism

1. S-adenosylmethione:2-demthylmenaquinone methyltransferase (menaquinone 8)
   2-Demethylmenaquinone 8 + S-Adenosyl-L-methionine + H+ → S-Adenosyl-L-homocysteine + Menaquinol 8  (cytosol)
   Genes: WP_015862213.1
Subsystem: Ubiquinone Biosynthesis

1. Betaine-aldehyde dehydrogenase, EC 1.2.1.8
   Betaine aldehyde + H2O + NADP+ → Glycine betaine + 2 H+ + NADPH  (cytosol)
Subsystem: Alternate Carbon and Nitrogen source, Amines and Polyamines Metabolism

1. R R  butanediol dehydrogenase, EC 1.1.1.4
   NAD+ + R R 2 3 Butanediol ⇌ H+ + NADH + R Acetoin  (cytosol)
   Genes: WP_015861034.1
2. HCO3 equilibration reaction, EC 4.2.1.1
   CO2 + H2O ⇌ H+ + Bicarbonate  (cytosol)
   Genes: WP_012749644.1 or WP_015860796.1 (can also be spontaneous)
Subsystem: Butanoate metabolism

1. Catechol 2 3 dioxygenase, EC 1.13.11.2
   O2 + Catechol → 2-Hydroxymuconate semialdehyde  (cytosol)
2. 2 hydroxymuconic semi aldehyde, EC 3.7.1.9
   H2O + 2-Hydroxymuconate semialdehyde → Formate + 2 H+ + 2-Oxopent-4-enoate  (cytosol)
   Genes: WP_015862927.1
Subsystem: Aromatic Compounds Degradation, Toluene Pathway

1. Choline dehydrogenase, EC 1.1.1.1
   Choline + NAD+ → Betaine aldehyde + H+ + NADH  (cytosol)
   Genes: WP_015861432.1
Subsystem: Other Amino Acid Metabolism

1. Deoxyguanosine kinase, EC 2.7.1.113, 2.7.1.145, 2.7.1.74
   ATP + Deoxyguanosine → ADP + DGMP + H+  (cytosol)
Subsystem: Purine metabolism

1. Decaprenyl synthase, EC 2.5.1.91
   Farnesyl diphosphate + 7 Isopentenyl diphosphate → 7 Diphosphate + All trans Decaprenyl diphosphate  (cytosol)
   Genes: WP_015862422.1
2. Undecaprenyl-diphosphate synthase
   Isopentenyl diphosphate + All trans Decaprenyl diphosphate → Diphosphate + Undecaprenyl diphosphate  (cytosol)
   Genes: WP_015862422.1
Subsystem: Polyprenyl Metabolism

1. Fatty acid  CoA ligase  tetradecanoate
   ATP + CoA + Tetradecanoate (n-C14:0) → AMP + Diphosphate + Tetradecanoyl-CoA (n-C14:0CoA)  (cytosol)
   Genes: WP_012749881.1 or WP_015860650.1
Subsystem: Fatty Acid Degradation

1. Formate dehydrogenase, EC 1.2.1.2
   Formate + NAD+ → CO2 + NADH  (cytosol)
   Genes: WP_015860730.1 and WP_015861120.1
Subsystem: Methane metabolism

1. Formate Dehydrogenase(Ferredoxin dependent)
   CO2 + H+ + Ferredoxin (reduced form 4:2) → Formate + Ferredoxin (oxidized form 4:2)  (cytosol)
   Genes: WP_012750328.1 or WP_081429659.1
Subsystem: Wood Ljungadhl Pathway

1. FMN dependent monooxygenase  sulfoacetate
   O2 + Flavin mononucleotide reduced + Sulfoacetate → FMN + Glyoxylate + H+ + H2O + Sulfite  (cytosol)
Subsystem: Phosphate and sulfur

1. Glycine-cleavage complex, EC 1.4.4.2
   Glycine + H+ + Lipoylprotein → CO2 + S Aminomethyldihydrolipoylprotein  (cytosol)
2. Dihydrolipoamide dehydrogenase
   NAD+ + Dihydrolipoyl carrier protein LarG → H+ + NADH + Lipoyl carrier protein LarG  (cytosol)
   Genes: WP_015861820.1 and WP_015862133.1
Subsystem: Glycine, serine and threonine metabolism

1. Glycine cleavage complex, EC 2.1.2.10
   5,6,7,8-Tetrahydrofolate + S Aminomethyldihydrolipoylprotein → 5,10-Methylenetetrahydrofolate + Ammonium + Dihydrolipolprotein  (cytosol)
   Genes: WP_015860514.1
Subsystem: One carbon pool by folate

1. Beta-glucuronidase (tryptophanyl)
   H2O + Tryptophanyl-beta-D-glucuronide → D-Glucuronate + H+ + L-Tryptophan  (cytosol)
2. Glucuronosyltransferase (tryptophanyl)
   L-Tryptophan + UDP-D-glucuronate ⇌ UDP + Tryptophanyl-beta-D-glucuronide  (cytosol)
Subsystem: Galactose metabolism

1. Glycolate oxidase, EC 1.1.3.15
   Glycolate + O2 → Glyoxylate + Hydrogen peroxide  (cytosol)
   Genes: WP_015860688.1 or WP_015861953.1
Subsystem: Glyoxylate and dicarboxylate metabolism

1. Hydroxyacylglutathione hydrolase, EC 3.1.2.6
   H2O + (R)-S-Lactoylglutathione → Reduced glutathione + H+ + D-Lactate  (cytosol)
   Genes: WP_015859834.1 or WP_015860628.1
2. Methylglyoxal synthase, EC 4.2.3.3
   Dihydroxyacetone phosphate → Methylglyoxal + Phosphate  (cytosol)
   Genes: none (spontaneous)
Subsystem: Methylglyoxal Metabolism

1. Glyoxalase I; Ni-dependent, EC 4.4.1.5
   (R)-S-Lactoylglutathione ⇌ Reduced glutathione + Methylglyoxal  (cytosol)
Subsystem: Calvin cycle/Pentose phosphate pathway

1. HSDx, EC 1.1.1.3
   L-Homoserine + NAD+ ⇌ L-Aspartate 4-semialdehyde + H+ + NADH  (cytosol)
   Genes: WP_015861554.1
Subsystem: Glycine, serine, alanine, and threonine metabolism

1. Potassium transport out via proton antiport
   Potassium [cytosol] + H+ [extracellular space] → H+ [cytosol] + Potassium [extracellular space]
   Genes: WP_015861441.1
Subsystem: Channel-type facilitator

1. Lactate dehydrogenase
   Menaquinol 8 + 2 Pyruvate + Dihydrolipoyl carrier protein LarG ⇌ 2 D-Lactate + Menaquinone 8 + Lipoyl carrier protein LarG  (cytosol)
   Genes: WP_012750313.1 and WP_015860687.1 and WP_015861820.1
Subsystem: Anaplerotic Pathway

1. Alpha glucosidase, EC 3.2.1.20
   H2O + Maltose → 2 D-Glucose  (cytosol)
   Genes: WP_015862925.1
Subsystem: Starch and sucrose metabolism

1. Myo Inositol 1 phosphate synthase, EC 5.5.1.4
   D-Glucose 6-phosphate → 1D-myo-Inositol 1-phosphate  (cytosol)
   Genes: WP_015860063.1
Subsystem: Inositol phosphate metabolism

1. NAPRTase, EC 2.4.2.11
   H+ + Nicotinate + 5-Phospho-alpha-D-ribose 1-diphosphate → Nicotinate D-ribonucleotide + Diphosphate  (cytosol)
   Genes: WP_043600424.1
Subsystem: Nicotinate and nicotinamide metabolism

1. NDH 1
   3 H+ [cytosol] + NADPH [cytosol] + Menaquinone 6 [cytosol] → NADP+ [cytosol] + 2 H+ [extracellular space] + Menaquinol 6 [cytosol]
Subsystem: Respiratory chain

1. Ammomnium proton dissociation
   H+ + Ammonia ⇌ Ammonium  (cytosol)
   Genes: none (spontaneous)
Subsystem: Other

1. Nucleoside-triphosphatase (ATP), EC 3.6.4.9
   ATP + H2O → ADP + H+ + Phosphate  (cytosol)
   Genes: WP_015860427.1 or WP_015861242.1 or WP_015862383.1
2. ATP maintenance requirement, EC 3.6.1.15, 3.6.1.3, 3.6.1.5
   ATP + H2O → ADP + H+ + Phosphate  (cytosol)
   Genes: none (spontaneous)
Subsystem: Biomass and maintenance functions

1. NTRARz
   Nitrate + Reduced thioredoxin → H2O + Nitrite + Oxidized thioredoxin  (cytosol)
   Genes: WP_012750336.1
Subsystem: Nitrite metabolism

1. D sorbitol transport in via proton symport
   H+ [extracellular space] + D-Sorbitol [extracellular space] → H+ [cytosol] + D-Sorbitol [cytosol]
Subsystem: Secondary transporters

1. Succinyl-coA reductase (NADPH), EC 1.2.1.76
   H+ + NADPH + Succinyl-CoA ⇌ CoA + NADP+ + Succinic semialdehyde  (cytosol)
   Genes: WP_043600320.1
Subsystem: Oxidoreduction of electron transfer metabolites

1. Succinate:fumarate antiporter
   Succinate [cytosol] + Fumarate [extracellular space] ⇌ Fumarate [cytosol] + Succinate [extracellular space]
   Genes: WP_012750144.1
Subsystem: FUM transport

1. Tartrate decarboxylase, EC 4.1.1.73
   H+ + L-tartrate → CO2 + (R)-Glycerate  (cytosol)
Subsystem: Carbohydrates and related molecules

1. Hydrogen peroxide reductase (thioredoxin), EC 1.11.1.16
   Hydrogen peroxide + Reduced thioredoxin → 2 H2O + Oxidized thioredoxin  (cytosol)
   Genes: (WP_006918681.1 and WP_015862010.1) or (WP_015862010.1 and WP_015863049.1)
Subsystem: Cofactor and Prosthetic Group Metabolism

1. L-threonine transport via ABC system
   ATP [cytosol] + H2O [cytosol] + L-Threonine [extracellular space] → ADP [cytosol] + H+ [cytosol] + Phosphate [cytosol] + L-Threonine [cytosol]
   Genes: (WP_012749921.1 and WP_015859923.1 and WP_015863163.1 and WP_015863165.1 and WP_043601346.1) or (WP_012750158.1 and WP_012750159.1 and WP_012750160.1 and WP_012750161.1 and WP_012750162.1)
Subsystem: ATP-driven transport